Organism: Veillonella criceti. Proteins placed by automatic annotation (unreviewed entries).

Member: lipid IVA 3-deoxy-D-manno-octulosonic acid transferase (EC 2.4.99.12). Genes: waaA (NCTC12020_00808, A0A380NJI0)
  lipid IVA (E. coli) + CMP-3-deoxy-beta-D-manno-octulosonate = alpha-Kdo-(2->6)-lipid IVA (E. coli) + CMP + H(+) [RHEA:28066]

Pathway: LPS core biosynthesis (bacterial outer membrane biogenesis) in Veillonella criceti.
